Fatty acid biosynthesis in Leptospira alexanderi serovar Manhao 3 str. L 60

Class: Lipid metabolism. Proteins placed by automatic annotation (unreviewed entries).

Member: 3-oxoacyl-[acyl-carrier-protein] reductase (EC 1.1.1.100). Genes: fabG (LEP1GSC062_1066, V6HZ99)
  a (3R)-hydroxyacyl-[ACP] + NADP(+) = a 3-oxoacyl-[ACP] + NADPH + H(+) [RHEA:17397]
Other members. Genes: acpP (LEP1GSC062_1067, V6HZA6), LEP1GSC062_3006 (V6IDG2)
